Organism: Ceratophyllum demersum
Source: MapMan bin assignment (PLAZA 5.0)

Genes assigned to this bin (5):
CDE10G1089, CDE10G0607, CDE04G2456, CDE02G0860, CDE01G0160

MapMan bin: Cell cycle organisation > organelle division > plastid division > ARC5-recruitment factor (PDV)
Identifier: 13.6.1.4
Parent bin: Cell cycle organisation > organelle division > plastid division
